# Butanoate metabolism - Streptomyces griseochromogenes
KEGG pathway sgs00650
Organism: Streptomyces griseochromogenes (Prokaryotes > Bacteria > Actinomycetota > Streptomyces)
Derived from the reference map by orthology, which does not show that the pathway is active here.
Class: Metabolism > Carbohydrate metabolism

GABA (gamma-Aminobutyrate) shunt (module M00027, complete in this genome)
1) L-Glutamate => 4-Aminobutanoate. L-Glutamate <=> 4-Aminobutanoate + CO2 (R00261, EC 4.1.1.15). Catalysed by glutamate decarboxylase: AVL59_02725, AVL59_40415.
2) 4-Aminobutanoate <=> Succinate semialdehyde. 4-Aminobutanoate + 2-Oxoglutarate <=> Succinate semialdehyde + L-Glutamate (R01648, EC 2.6.1.19). Catalysed by 4-aminobutyrate aminotransferase: AVL59_13605; 4-aminobutyrate aminotransferase / (S)-3-amino-2-methylpropionate transaminase / 5-aminovalerate transaminase: AVL59_09475.
3) Succinate semialdehyde => Succinate. Succinate semialdehyde + NAD+ + H2O <=> Succinate + NADH + H+ (R00713, EC 1.2.1.16). Catalysed by succinate-semialdehyde dehydrogenase / glutarate-semialdehyde dehydrogenase: gabD2 (AVL59_04655), gabD2 (AVL59_31360), AVL59_31490, AVL59_39930. Alternatively: Succinate semialdehyde + NADP+ + H2O <=> Succinate + NADPH + H+ (R00714, EC 1.2.1.16, 1.2.1.79). Catalysed by succinate-semialdehyde dehydrogenase / glutarate-semialdehyde dehydrogenase: gabD2, AVL59_31490, AVL59_39930.

Ketone body biosynthesis, acetyl-CoA => acetoacetate/3-hydroxybutyrate/acetone (module M00088, partly present)
1) Acetyl-CoA <=> Acetoacetyl-CoA. 2 Acetyl-CoA <=> CoA + Acetoacetyl-CoA (R00238, EC 2.3.1.9). Catalysed by acetyl-CoA C-acetyltransferase: AVL59_07630, AVL59_14985, AVL59_27775, AVL59_43200.
2) Acetoacetyl-CoA + Acetyl-CoA => (S)-3-Hydroxy-3-methylglutaryl-CoA. Reaction R01978. No gene is listed for this step.
3) (S)-3-Hydroxy-3-methylglutaryl-CoA => Acetoacetate + Acetyl-CoA. (S)-3-Hydroxy-3-methylglutaryl-CoA <=> Acetyl-CoA + Acetoacetate (R01360, EC 4.1.3.4). Catalysed by hydroxymethylglutaryl-CoA lyase: AVL59_41550.
4) Acetoacetate <=> (R)-3-Hydroxybutanoate. (R)-3-Hydroxybutanoate + NAD+ <=> Acetoacetate + NADH + H+ (R01361, EC 1.1.1.30). Catalysed by 3-hydroxybutyrate dehydrogenase: AVL59_29620.
5) From the product of step 3: Acetoacetate => Acetone. Reaction R01366. No gene is listed for this step.

Further reactions
* Acetoacetate <=> Acetoacetyl-CoA. Succinyl-CoA + Acetoacetate <=> Succinate + Acetoacetyl-CoA (R00410, EC 2.8.3.5). Catalysed by 3-oxoacid CoA-transferase subunit A: AVL59_14840, AVL59_28990; 3-oxoacid CoA-transferase subunit B: AVL59_14835, AVL59_28995.
* Acetoacetate => Acetoacetyl-CoA. ATP + Acetoacetate + CoA <=> AMP + Diphosphate + Acetoacetyl-CoA (R01357, EC 6.2.1.16). Catalysed by acetoacetyl-CoA synthetase: AVL59_10585, AVL59_30360, AVL59_33380.
* Propan-2-ol <=> Acetone. Propan-2-ol + NAD+ <=> Acetone + NADH + H+ (R10703, EC 1.1.1.-). Catalysed by alcohol dehydrogenase: AVL59_14175.
* Succinate <=> Fumarate. Quinone + Succinate <=> Hydroquinone + Fumarate (R02164, EC 1.3.5.1). Catalysed by succinate dehydrogenase flavoprotein subunit: AVL59_05050, AVL59_06210, sdhA (AVL59_16290); succinate dehydrogenase iron-sulfur subunit: AVL59_05045, AVL59_06205, AVL59_16295; succinate dehydrogenase cytochrome b subunit: AVL59_05060, AVL59_16285; succinate dehydrogenase membrane anchor subunit: AVL59_05055.
* Pyruvate => (S)-2-Acetolactate. (S)-2-Acetolactate + CO2 <=> 2 Pyruvate (R00226, EC 2.2.1.6). Catalysed by acetolactate synthase I/II/III large subunit: AVL59_08595, AVL59_28910, AVL59_29595, AVL59_41495; acetolactate synthase I/III small subunit: AVL59_08600.
* Pyruvate => Acetyl-CoA. 2 Reduced ferredoxin + Acetyl-CoA + CO2 + 2 H+ <=> 2 Oxidized ferredoxin + Pyruvate + CoA (R01196, EC 1.2.7.11). Catalysed by 2-oxoglutarate/2-oxoacid ferredoxin oxidoreductase subunit alpha: AVL59_03870; 2-oxoglutarate/2-oxoacid ferredoxin oxidoreductase subunit beta: AVL59_03865.
* Crotonoyl-CoA => Butanoyl-CoA. Butanoyl-CoA + NAD+ <=> Crotonoyl-CoA + NADH + H+ (R01171, EC 1.3.1.44). Catalysed by enoyl-[acyl-carrier protein] reductase / trans-2-enoyl-CoA reductase (NAD+): AVL59_25095.
* Crotonoyl-CoA <=> (S)-3-Hydroxybutanoyl-CoA. (S)-3-Hydroxybutanoyl-CoA <=> Crotonoyl-CoA + H2O (R03026, EC 4.2.1.17). Catalysed by enoyl-CoA hydratase: AVL59_08205; 3-hydroxyacyl-CoA dehydrogenase / enoyl-CoA hydratase / 3-hydroxybutyryl-CoA epimerase: AVL59_14990.
* (S)-3-Hydroxybutanoyl-CoA <=> Acetoacetyl-CoA. (S)-3-Hydroxybutanoyl-CoA + NAD+ <=> Acetoacetyl-CoA + NADH + H+ (R01975, EC 1.1.1.35). Catalysed by 3-hydroxyacyl-CoA dehydrogenase / enoyl-CoA hydratase / 3-hydroxybutyryl-CoA epimerase: AVL59_14990.
* (S)-3-Hydroxybutanoyl-CoA <=> Acetoacetyl-CoA. (S)-3-Hydroxybutanoyl-CoA + NADP+ <=> Acetoacetyl-CoA + NADPH + H+ (R01976, EC 1.1.1.157). Catalysed by 3-hydroxybutyryl-CoA dehydrogenase: AVL59_00380, AVL59_07560, AVL59_11045, AVL59_13900, AVL59_19660, AVL59_34545.
* (S)-3-Hydroxybutanoyl-CoA <=> (R)-3-Hydroxybutanoyl-CoA (R03276, EC 5.1.2.3). Catalysed by 3-hydroxyacyl-CoA dehydrogenase / enoyl-CoA hydratase / 3-hydroxybutyryl-CoA epimerase: AVL59_14990.
* Crotonoyl-CoA => Butanoyl-CoA. Butanoyl-CoA + NADP+ <=> Crotonoyl-CoA + NADPH + H+ (R09738, EC 1.3.1.86). Catalysed by crotonyl-CoA reductase: AVL59_13890.
* Maleic acid <=> Fumarate (R01087, EC 5.2.1.1). Catalysed by maleate isomerase: AVL59_41800.

Compounds on the reference map, across all species
Pyruvate; Acetyl-CoA; L-Glutamate; 2-Oxoglutarate; Succinate; Succinyl-CoA; Fumarate; Methanol; Butanoyl-CoA; Acetoacetate; Acetone; Succinate semialdehyde; Butanoic acid; Acetoacetyl-CoA; 4-Aminobutanoate; (S)-3-Hydroxy-3-methylglutaryl-CoA; (R)-Malate; Diacetyl; (R)-Acetoin; Crotonoyl-CoA; 4-Hydroxybutanoic acid; (R)-3-Hydroxybutanoate; (S)-3-Hydroxybutanoyl-CoA; Maleic acid; Butanal; (S)-Acetoin; Propan-2-ol; Vinylacetyl-CoA; Glutaconyl-1-CoA; Butanoylphosphate; 2-Hydroxyglutarate; (R,R)-Butane-2,3-diol; (S,S)-Butane-2,3-diol; 2-Hydroxyglutaryl-CoA; (R)-3-Hydroxybutanoyl-CoA; (R)-3-((R)-3-Hydroxybutanoyloxy)butanoate; (S)-2-Acetolactate; 1-Butanol; Poly-beta-hydroxybutyrate; 3-Butynoate; 3-Butyn-1-al; 3-Butyn-1-ol; 4-Hydroxybutyryl-CoA; Methyl acetate; meso-2,3-Butanediol; Propane; Butane

Modules complete in this genome
* GABA (gamma-Aminobutyrate) shunt (M00027)

Related pathways
* Glycolysis / Gluconeogenesis; Citrate cycle (TCA cycle); Alanine, aspartate and glutamate metabolism; Arginine and proline metabolism; Pyruvate metabolism; Vitamin B6 metabolism; Biosynthesis of type II polyketide backbone
